A KEGG organism pathway
Organism: Nitratiruptor sp. SB155-2 (Prokaryotes > Bacteria > Campylobacterota > Nitratiruptor)
Genes are placed on KEGG's reference pathway by orthology. The organism may not use every step.

Genes
- NIS_0611: flagellar protein FlgA [K02386]
- NIS_0621: flagellar basal-body rod protein FlgB [K02387]
- flgC (NIS_0622): flagellar basal-body rod protein FlgC [K02388]
- NIS_0627: flagellar hook capping protein FlgD [K02389]
- NIS_0628: flagellar basal body and hook protein FlgE [K02390]
- NIS_0609: flagellar basal-body rod protein FlgF [K02391]
- flgG (NIS_0610): flagellar basal-body rod protein FlgG [K02392]
- NIS_0612: flagellar L-ring protein FlgH [K02393]
- flgI (NIS_0613): flagellar P-ring protein FlgI [K02394]
- NIS_0614: hypothetical protein [K02395]
- flgK (NIS_0645): flagellar hook-associated protein 1 FliK [K02396]
- NIS_0644: flagellar hook-associated protein 3 FliC [K02397]
- flhA (NIS_0615): flagellar biosynthesis protein FlhA [K02400]
- flhB (NIS_0635): flagellar biosynthetic protein FlhB [K02401]
- fliA (NIS_0618): RNA polymerase sigma factor for flagellar operon [K02405]
- NIS_0640: flagellin [K02406]
- NIS_0642: flagellar hook-associated protein 2 FliD [K02407]
- NIS_0623: flagellar hook-basal body complex protein FliE [K02408]
- fliF (NIS_0624): flagellar M-ring protein FliF [K02409]
- fliG (NIS_0606): flagellar motor switch protein FliG [K02410]
- NIS_0625: conserved hypothetical protein [K02411]
- fliI (NIS_0626): flagellar-specific ATP synthase FliI [K02412; EC 7.4.2.8]
- NIS_0629: flagellar basal body-associated protein FliL [K02415]
- fliM (NIS_0607): flagellar motor switch protein FliM [K02416]
- NIS_0608: flagellar motor switch protein FliN [K02417]
- NIS_0630: flagellar motor switch protein FliN/FliY [K02417]
- NIS_0631: flagellar biosynthesis protein FliZ [K02418]
- fliP (NIS_0632): flagellar transport protein FliP [K02419]
- fliQ (NIS_0633): flagellar biosynthetic protein FliQ [K02420]
- fliR (NIS_0634): flagellar biosynthetic protein FliR [K02421]
- fliS (NIS_0643): flagellar protein FliS [K02422]
- NIS_0985: flagellar motor protein MotA [K02556]
- NIS_0983: conserved hypothetical protein [K02557]
- NIS_0984: flagellar motor protein MotB [K02557]
- rpoD (NIS_0724): RNA polymerase primary sigma factor [K03086]

This pathway is Flagellar assembly - Nitratiruptor sp. SB155-2.
KEGG pathway nis02040
Class: Cellular Processes > Cell motility
